Aminobenzoate degradation - Streptomyces calvus
KEGG pathway sast00627
Organism: Streptomyces calvus (Prokaryotes > Bacteria > Actinomycetota > Streptomyces)
Genes are placed on KEGG's reference pathway by orthology. The organism may not use every step.
Class: Metabolism > Xenobiotics biodegradation and metabolism

## Reactions
* Anthranilate => Anthraniloyl-CoA. ATP + Anthranilate + CoA <=> AMP + Diphosphate + Anthraniloyl-CoA (R00982, EC 6.2.1.32). Catalysed by 2-aminobenzoate-CoA ligase: CD934_06860.
* Anthraniloyl-CoA => 2-Amino-5-oxocyclohex-1-enecarbonyl-CoA. Anthraniloyl-CoA + Oxygen + 2 NADH + 2 H+ <=> 2-Amino-5-oxocyclohex-1-enecarbonyl-CoA + H2O + 2 NAD+ (R03998, EC 1.14.13.40). Catalysed by anthraniloyl-CoA monooxygenase: CD934_06875.
* Anthraniloyl-CoA => 2-Amino-5-oxocyclohex-1-enecarbonyl-CoA. Anthraniloyl-CoA + Oxygen + 2 NADPH + 2 H+ <=> 2-Amino-5-oxocyclohex-1-enecarbonyl-CoA + H2O + 2 NADP+ (R03999, EC 1.14.13.40). Catalysed by anthraniloyl-CoA monooxygenase: CD934_06875.
* Benzoyl phosphate => Benzoate. Benzoyl phosphate + H2O <=> Benzoate + Orthophosphate (R01421, EC 3.6.1.7). Catalysed by acylphosphatase: CD934_09100.
* 4-Hydroxybenzaldehyde => 4-Hydroxybenzoate. 4-Hydroxybenzaldehyde + NAD+ + H2O <=> 4-Hydroxybenzoate + NADH + H+ (R01293, EC 1.2.1.28). Catalysed by benzaldehyde dehydrogenase (NAD): CD934_31655.
* Benzaldehyde => Benzoate. Benzaldehyde + NAD+ + H2O <=> Benzoate + NADH + H+ (R01419, EC 1.2.1.28). Catalysed by benzaldehyde dehydrogenase (NAD): CD934_31655.
* Phenol => 4-Hydroxybenzoate. 4-Hydroxybenzoate <=> Phenol + CO2 (R01238, EC 4.1.1.61). Catalysed by flavin prenyltransferase: CD934_17705.
* Crotonoyl-CoA => (S)-3-Hydroxybutanoyl-CoA. (S)-3-Hydroxybutanoyl-CoA <=> Crotonoyl-CoA + H2O (R03026, EC 4.2.1.17). Catalysed by enoyl-CoA hydratase: CD934_09765.
* Benzamide => Benzoate. Benzamide + H2O <=> Benzoate + Ammonia (R05590, EC 3.5.1.4). Catalysed by amidase: CD934_07440, CD934_18220.
* 2-Pyrone-4,6-dicarboxylate => (1E)-4-Oxobut-1-ene-1,2,4-tricarboxylate. 2-Pyrone-4,6-dicarboxylate + H2O <=> (1E)-4-Oxobut-1-ene-1,2,4-tricarboxylate (R04277, EC 3.1.1.57). Catalysed by 2-pyrone-4,6-dicarboxylate lactonase: CD934_19155.
